GMP biosynthesis in Paractinoplanes abujensis

Class: Purine metabolism. Proteins placed by automatic annotation (unreviewed entries).

Sub-pathway: GMP from XMP (L-Gln route)
Step 1 of 1: GMP synthase (glutamine-hydrolyzing) (EC 6.3.5.2). Genes: guaA (BKA14_005424, A0A7W7G5U5)
  XMP + L-glutamine + ATP + H2O = GMP + L-glutamate + AMP + diphosphate + 2 H(+) [RHEA:11680]
